A KEGG organism pathway
Organism: Aspergillus nidulans (Eukaryotes > Fungi > Ascomycetes > Eurotiomycetes)
Projected from a reference pathway through KEGG orthologs, so not all of it need apply to this organism.

## Genes
  ANIA_03797: hypothetical protein [K03657; EC 5.6.2.4]
  ANIA_06316: ATP-binding mismatch repair protein [K10858]
  ANIA_00126: mismatch repair ATPase MLH1 [K08734]
  ANIA_01708: mismatch repair ATPase MSH6 [K08737]
  ANIA_10621: hypothetical protein [K08735]
  ANIA_03749: mismatch repair protein MSH3 [K08736]
  ANIA_04365: hypothetical protein [K08739]
  ANIA_06303: replication factor C subunit 1 [K10754]
  ANIA_02969: hypothetical protein [K10755]
  ANIA_06517: hypothetical protein [K10755]
  ANIA_08064: replication factor C subunit 3 [K10756]
  ANIA_06300: replication factor C subunit 5 [K10756]
  ANIA_03035: hypothetical protein [K10746; EC 3.1.-.-]
  ANIA_07423: replication factor A subunit protein RFA1 [K07466]
  ANIA_00582: hypothetical protein [K10739]
  ANIA_07325: DNA-directed DNA polymerase delta POL3 [K02327; EC 2.7.7.7]
  ANIA_07308: hypothetical protein [K03504]
  ANIA_02446: hypothetical protein [K03505]
  ANIA_06069: hypothetical protein [K10747; EC 6.5.1.1, 6.5.1.6, 6.5.1.7]

Name of this pathway: Mismatch repair - Aspergillus nidulans
KEGG pathway ani03430
Class: Genetic Information Processing > Replication and repair
